A KEGG organism pathway
Organism: Lemur catta (Ring-tailed lemur) (Eukaryotes > Animals > Mammals > Primates)
Projected from a reference pathway through KEGG orthologs, so not all of it need apply to this organism.

Reaction sequence 1:
1) UDP-glucose <=> UDP-glucuronate. UDP-glucose + H2O + 2 NAD+ <=> UDP-glucuronate + 2 NADH + 2 H+ (R00286, EC 1.1.1.22). Catalysed by UDPglucose 6-dehydrogenase: UGDH (123637375).
2) UDP-glucuronate <=> beta-D-Glucuronoside. UDP-glucuronate + ROH <=> UDP + beta-D-Glucuronoside (R01383, EC 2.4.1.17). Catalysed by glucuronosyltransferase: 123624858, UGT2A3 (123624859), 123624861, 123624862, 123624863, 123624867, 123624868, 123643446, 123643760, 123643798, 123643799, 123643801, 123643802, 123643803, 123643804, 123643805.
3) beta-D-Glucuronoside => D-Glucuronate. H2O + beta-D-Glucuronoside <=> D-Glucuronate + Alcohol (R01478, EC 3.2.1.31). Catalysed by beta-glucuronidase: GUSB (123632661); klotho: KL (123648992).
4) D-Glucuronate <=> L-Gulonate. L-Gulonate + NADP+ <=> D-Glucuronate + NADPH + H+ (R01481, EC 1.1.1.2). Catalysed by alcohol dehydrogenase (NADP+): AKR1A1 (123634201).
5) L-Gulonate <=> 3-Dehydro-L-gulonate. L-Gulonate + NAD+ <=> 3-Dehydro-L-gulonate + NADH + H+ (R02640, EC 1.1.1.45). Catalysed by L-gulonate 3-dehydrogenase: CRYL1 (123649492).
6) 3-Dehydro-L-gulonate <=> L-Xylulose. 3-Dehydro-L-gulonate <=> L-Xylulose + CO2 (R01905, EC 4.1.1.34). Catalysed by dehydro-L-gulonate decarboxylase: BKGD (123642218).
7) L-Xylulose <=> Xylitol. Xylitol + NADP+ <=> L-Xylulose + NADPH + H+ (R01904, EC 1.1.1.10). Catalysed by L-xylulose reductase: DCXR (123650725).
8) Xylitol <=> D-Xylulose. Xylitol + NAD+ <=> D-Xylulose + NADH + H+ (R01896, EC 1.1.1.14). Catalysed by L-iditol 2-dehydrogenase: SORD (123622051).
9) D-Xylulose <=> D-Xylulose 5-phosphate. ATP + D-Xylulose <=> ADP + D-Xylulose 5-phosphate (R01639, EC 2.7.1.17). Catalysed by xylulokinase: XYLB (123627100).

Further reactions:
- D-Glucose 1-phosphate => UDP-glucose. UTP + D-Glucose 1-phosphate <=> Diphosphate + UDP-glucose (R00289, EC 2.7.7.9). Catalysed by UTP--glucose-1-phosphate uridylyltransferase: UGP2 (123636966).
- Xylitol <=> D-Xylose. Xylitol + NADP+ <=> D-Xylose + NADPH + H+ (R01431, EC 1.1.1.21). Catalysed by aldehyde reductase: 123625751, 123647301, 123647621.
- D-Xylose => D-Xylonolactone. D-Xylose + NADP+ <=> D-Xylonolactone + NADPH + H+ (R01430, EC 1.1.1.179). Catalysed by dihydrodiol dehydrogenase / D-xylose 1-dehydrogenase (NADP): DHDH (123623847).
- D-Ribulose 5-phosphate <=> D-Xylulose 5-phosphate (R01529, EC 5.1.3.1). Catalysed by ribulose-phosphate 3-epimerase: RPE (123643780).
- D-Ribulose <=> D-Ribulose 5-phosphate. ATP + D-Ribulose <=> ADP + D-Ribulose 5-phosphate (R01526, EC 2.7.1.47). Catalysed by D-ribulokinase: FGGY (123635590).
- L-Arabitol <=> L-Arabinose. L-Arabitol + NAD+ <=> L-Arabinose + NADH + H+ (R01758, EC 1.1.1.21). Catalysed by aldehyde reductase: 123625751, 123647301, 123647621.
- L-Arabitol <=> L-Arabinose. L-Arabitol + NADP+ <=> L-Arabinose + NADPH + H+ (R01759, EC 1.1.1.21). Catalysed by aldehyde reductase: 123625751, 123647301, 123647621.
- D-Ribitol 5-phosphate <=> CDP-ribitol. CTP + D-Ribitol 5-phosphate <=> Diphosphate + CDP-ribitol (R02921, EC 2.7.7.40). Catalysed by D-ribitol-5-phosphate cytidylyltransferase: CRPPA (123646899).

Compounds on the reference map, across all species:
Pyruvate; 2-Oxoglutarate; UDP-glucose; D-Glucose 1-phosphate; Glycerone phosphate; Glycerol; UDP-glucuronate; D-Xylose; D-Glucuronate; D-Ribulose 5-phosphate; 2-Dehydro-3-deoxy-D-gluconate; D-Arabinose; D-Xylulose 5-phosphate; L-Arabinose; Glycolaldehyde; D-Ribulose; D-Xylulose; L-Xylulose; D-Galacturonate; Xylitol; 2,5-Dioxopentanoate; Pectate; Ribitol; D-Lyxose; D-Xylonate; L-Ribulose; D-Mannonate; L-Arabitol; D-Tagaturonate; 3-Dehydro-L-gulonate; Pectin; CDP-ribitol; L-Gulonate; D-Altronate; D-Fructuronate; D-Ribitol 5-phosphate; L-Ribulose 5-phosphate; L-Lyxose; D-Arabitol; D-Xylonolactone; Digalacturonate; L-Glyceraldehyde; D-Xylono-1,4-lactone; beta-D-Glucuronoside; L-Xylulose 5-phosphate; 2-Dehydro-3-deoxy-D-xylonate; 5-Dehydro-4-deoxy-D-glucuronate; (4S)-4,6-Dihydroxy-2,5-dioxohexanoate; (4R,5S)-4,5,6-Trihydroxy-2,3-dioxohexanoate; D-Glucuronate 1-phosphate; L-Xylonate; L-Lyxonate; 4-(4-Deoxy-alpha-D-gluc-4-enuronosyl)-D-galacturonate; L-Xylulose 1-phosphate; 3-Dehydro-L-gulonate 6-phosphate; L-Galactonate; 2-Dehydro-3-deoxy-L-galactonate; 3,6-Anhydro-alpha-L-galactopyranose; 3,6-Anhydro-L-galactonate; D-Ribulose 1-phosphate; 4-Deoxy-L-threo-hex-4-enopyranuronate

This pathway is Pentose and glucuronate interconversions - Lemur catta (Ring-tailed lemur).
KEGG pathway lcat00040
Class: Metabolism > Carbohydrate metabolism

Modules complete in this genome:
- Ascorbate biosynthesis, animals, glucose-1P => ascorbate (M00129)
- Glucuronate pathway (uronate pathway) (M00014)

Related pathways:
- Glycolysis / Gluconeogenesis; Citrate cycle (TCA cycle); Pentose phosphate pathway; Galactose metabolism; Ascorbate and aldarate metabolism; Amino sugar and nucleotide sugar metabolism; Glycerolipid metabolism; Inositol phosphate metabolism; Riboflavin metabolism
